alpha-Linolenic acid metabolism in Bacteroides coprophilus (metagenomic species pangenome msp_0114)
Subsystem of Gut microbiome atlas model msp_0114, a genome-scale metabolic model of Bacteroides coprophilus (metagenomic species pangenome msp_0114). It holds 6 reactions.
The model file names no subsystems; reactions are grouped by the subsystem or pathway that their identifiers have in BiGG, VMH, KEGG or MetaCyc, so a group may be only a fragment of its pathway.

reaction | equation | compartment | EC | gene rule | PMID
rxn07679 | H2O + trans-2-Enoyl-OPC8-CoA -> 3-Hydroxy-OPC8-CoA | cytosol | 4.2.1.17, 4.2.1.74 | - | -
rxn07680 | NADH + H+ + 3-Oxo-OPC8-CoA -> NAD + 3-Hydroxy-OPC8-CoA | cytosol | 1.1.1.35, 1.1.1.211 | - | -
rxn07683 | H2O + trans-2-Enoyl-OPC6-CoA -> 3-Hydroxy-OPC6-CoA | cytosol | 4.2.1.17, 4.2.1.74 | - | -
rxn07684 | NADH + H+ + 3-Oxo-OPC6-CoA -> NAD + 3-Hydroxy-OPC6-CoA | cytosol | 1.1.1.35, 1.1.1.211 | - | -
rxn07687 | H2O + trans-2-Enoyl-OPC4-CoA -> 3-Hydroxy-OPC4-CoA | cytosol | 4.2.1.17, 4.2.1.74 | - | -
rxn07688 | NADH + H+ + 3-Oxo-OPC4-CoA -> NAD + 3-Hydroxy-OPC4-CoA | cytosol | 1.1.1.35, 1.1.1.211 | - | -